L-methionine biosynthesis via de novo pathway in Fluviicoccus keumensis

Class: Amino-acid biosynthesis. Proteins placed by automatic annotation (unreviewed entries).

Sub-pathway: L-homoserine from L-aspartate
Step 1 of 3: aspartate kinase (EC 2.7.2.4). Genes: EV700_2870 (A0A4V2G3G4)
  L-aspartate + ATP = 4-phospho-L-aspartate + ADP [RHEA:23776]
Step 2 of 3: aspartate-semialdehyde dehydrogenase (EC 1.2.1.11). Genes: asd (EV700_1257, A0A4Q7Z8P4)
  L-aspartate 4-semialdehyde + phosphate + NADP(+) = 4-phospho-L-aspartate + NADPH + H(+) [RHEA:24284]
Step 3 of 3: homoserine dehydrogenase (EC 1.1.1.3). Genes: EV700_0541 (A0A4Q7ZAG3)
  L-homoserine + NAD(+) = L-aspartate 4-semialdehyde + NADH + H(+) [RHEA:15757]

Sub-pathway: O-succinyl-L-homoserine from L-homoserine
Step 1 of 1: homoserine O-succinyltransferase (EC 2.3.1.46). Genes: metXS (EV700_2320, A0A4Q7YNX4)
  L-homoserine + succinyl-CoA = O-succinyl-L-homoserine + CoA [RHEA:22008]

Sub-pathway: L-homocysteine from O-succinyl-L-homoserine
Step 1 of 1. Genes: metZ (EV700_0086, A0A4V2G6C5)
  O-succinyl-L-homoserine + hydrogen sulfide = L-homocysteine + succinate [RHEA:27826]

Sub-pathway: L-methionine from L-homocysteine (MetE route)
Step 1 of 1: 5-methyltetrahydropteroyltriglutamate--homocysteine S-methyltransferase (EC 2.1.1.14). Genes: metE (EV700_2461, A0A4V2G3W2)
  5-methyltetrahydropteroyltri-L-glutamate + L-homocysteine = tetrahydropteroyltri-L-glutamate + L-methionine [RHEA:21196]

Sub-pathway: L-methionine from L-homocysteine (MetH route)
Step 1 of 1: methionine synthase (EC 2.1.1.13). Genes: EV700_2977 (A0A4Q7YIX4)
  (6S)-5-methyl-5,6,7,8-tetrahydrofolate + L-homocysteine = (6S)-5,6,7,8-tetrahydrofolate + L-methionine [RHEA:11172]
